Methylglyoxal Metabolism in Thiothrix lacustris DSM 21227
Subsystem of EMBL GEMs Thiothrix lacustris DSM 21227, a genome-scale metabolic model of Thiothrix lacustris DSM 21227. It holds 3 reactions and 4 genes.
The model file names no subsystems; reactions are grouped by the subsystem or pathway that their identifiers have in BiGG, VMH, KEGG or MetaCyc, so a group may be only a fragment of its pathway.

1. Methylglyoxal synthase, EC 4.2.3.3
   Dihydroxyacetone phosphate => Methylglyoxal + Phosphate  (cytosol)
   Genes: WP_051543286.1 (can also be spontaneous)

2. Lactoylglutathione lyase, EC 4.4.1.5
   Reduced glutathione + Methylglyoxal => (R)-S-Lactoylglutathione  (cytosol)
   Genes: WP_028490211.1

3. Hydroxyacylglutathione hydrolase, EC 3.1.2.6
   H2O + (R)-S-Lactoylglutathione => Reduced glutathione + H+ + D-Lactate  (cytosol)
   Genes: WP_028489353.1 or WP_028489590.1

Genes: WP_028489353.1, WP_028489590.1, WP_028490211.1, WP_051543286.1